Valine, leucine, and isoleucine metabolism in Lachnospiraceae nov ERR1022277
Subsystem of AGORA2 Lachnospiraceae nov ERR1022277, a genome-scale metabolic model of Lachnospiraceae nov ERR1022277, version 2.01. It holds 23 reactions and 12 genes.
Reactions are grouped by the subsystem they have in other AGORA2 strains.

reaction | equation | compartment | EC | gene rule | PMID
(R)-2,3-Dihydroxy-3-methylpentanoate:NADP+ oxidoreductase | (R)-2,3-Dihydroxy-3-methylpentanoate + NADP+ ⇌ (R)-3-Hydroxy-3-methyl-2-oxopentanoate + H+ + NADPH | cytoplasm | 1.1.1.86 | ERR1022277.contigs.RAST.CDS.2224 | -
(S)-2-Aceto-2-hydroxybutanoate isomerase | (S)-2-Aceto-2-hydroxybutanoate ⇌ (R)-3-Hydroxy-3-methyl-2-oxopentanoate | cytoplasm | 1.1.1.86, 5.4.99.3 | ERR1022277.contigs.RAST.CDS.2224 | -
acyl-CoA dehydrogenase (Isobutiryl-CoA) | 2 isobutyryl-CoA(4-) + O2 → 2 2-Methylprop-2-enoyl-CoA + 2 H2O | cytoplasm | 1.3.8.1 | ERR1022277.contigs.RAST.CDS.570 | -
dihydroxy-acid dehydratase (2,3-dihydroxy-3-methylbutanoate) | (R)-2,3-Dihydroxy-3-methylbutanoate → 3-methyl-2-oxobutanoate + H2O | cytoplasm | 4.2.1.9 | ERR1022277.contigs.RAST.CDS.286 | -
3-methyl-2-oxobutanoate synthase | 3-Carboxy-3-hydroxy-4-methylpentanoate + CoA + H+ ⇌ 3-methyl-2-oxobutanoate + Acetyl-CoA + H2O | cytoplasm | 2.3.3.13, 4.1.3.12 | ERR1022277.contigs.RAST.CDS.477 | -
Valine Transaminase | 2-Oxoglutarate + L-valine ⇌ 3-methyl-2-oxobutanoate + L-glutamate | cytoplasm | 2.6.1.42, 2.6.1.6 | ERR1022277.contigs.RAST.CDS.1339 | -
Isoleucine Transaminase | 2-Oxoglutarate + L-isoleucine ⇌ 3-methyl-2-oxopentanoate + L-glutamate | cytoplasm | 2.6.1.42 | ERR1022277.contigs.RAST.CDS.1339 | -
2-oxoisovalerate dehydrogenase (acylating; 3-methyl-2-oxopentanoate) | 3-methyl-2-oxopentanoate + CoA + NAD+ → 2-methylbutanoyl-CoA(4-) + CO2 + NADH | cytoplasm | 1.2.1.25 | - | -
(S)-2-methylbutanoyl-CoA:oxygen 2,3-oxidoreductase | 2 2-methylbutanoyl-CoA(4-) + O2 → 2 2-methylcrotonoyl-CoA(4-) + 2 H2O | cytoplasm | 1.3.8.1 | ERR1022277.contigs.RAST.CDS.570 | -
Leucine Transaminase | 2-Oxoglutarate + L-leucine ⇌ 4-methyl-2-oxopentanoate + L-glutamate | cytoplasm | 2.6.1.42, 2.6.1.6, 2.6.1.67 | ERR1022277.contigs.RAST.CDS.1339 | -
2-oxoisovalerate dehydrogenase (acylating; 4-methyl-2-oxopentaoate) | 4-methyl-2-oxopentanoate + CoA + NAD+ ⇌ CO2 + Isovaleryl-CoA + NADH | cytoplasm | 1.2.1.25 | - | -
Dihydroxy-acid dehydratase (2,3-dihydroxy-3-methylpentanoate) | (R)-2,3-Dihydroxy-3-methylpentanoate → 3-methyl-2-oxopentanoate + H2O | cytoplasm | 4.2.1.9 | ERR1022277.contigs.RAST.CDS.286 | -
3 hydroxyisobutyrate dehydrogenase | 3-hydroxy-2-methylpropanoate + NAD+ → 2-methyl-3-oxopropanoate + H+ + NADH | cytoplasm | 1.1.1.31 | ERR1022277.contigs.RAST.CDS.569 | -
3-isopropylmalate dehydrogenase (EC 1.1.1.85) | 3-Carboxy-2-hydroxy-4-methylpentanoate + NAD+ ⇌ 3-Carboxy-4-methyl-2-oxopentanoate + H+ + NADH | cytoplasm | 1.1.1.85 | ERR1022277.contigs.RAST.CDS.285 | -
3-isopropylmalate dehydratase | 3-Carboxy-2-hydroxy-4-methylpentanoate ⇌ 2-Isopropylmaleate + H2O | cytoplasm | 4.2.1.33 | ERR1022277.contigs.RAST.CDS.2218 or ERR1022277.contigs.RAST.CDS.2219 or (ERR1022277.contigs.RAST.CDS.2219 and ERR1022277.contigs.RAST.CDS.2218) | -
2-isopropylmalate hydratase | 2-Isopropylmaleate + H2O ⇌ 3-Carboxy-3-hydroxy-4-methylpentanoate | cytoplasm | 4.2.1.33 | ERR1022277.contigs.RAST.CDS.2218 or ERR1022277.contigs.RAST.CDS.2219 or (ERR1022277.contigs.RAST.CDS.2219 and ERR1022277.contigs.RAST.CDS.2218) | -
ketol-acid reductoisomerase (2,3-dihydroxy-3-methylbutanoate) | (R)-2,3-Dihydroxy-3-methylbutanoate + NADP+ ⇌ (S)-2-Acetolactate + H+ + NADPH | cytoplasm | 1.1.1.86 | ERR1022277.contigs.RAST.CDS.2224 | -
2-Acetolactate pyruvate-lyase (carboxylating) | (S)-2-Acetolactate + Thiamine diphosphate ⇌ Hydroxy ethyl Thiamin diphosphate + Pyruvate | cytoplasm | 2.2.1.6 | ERR1022277.contigs.RAST.CDS.2225 and ERR1022277.contigs.RAST.CDS.287 | -
(S)-2-Aceto-2-hydroxybutanoate pyruvate-lyase (carboxylating) | 2-Oxobutanoate + Hydroxy ethyl Thiamin diphosphate ⇌ (S)-2-Aceto-2-hydroxybutanoate + Thiamine diphosphate | cytoplasm | 2.2.1.6 | ERR1022277.contigs.RAST.CDS.2225 and ERR1022277.contigs.RAST.CDS.287 | -
pyruvatethiamin diphosphate acetaldehydetransferase | H+ + Pyruvate + Thiamine diphosphate → CO2 + Hydroxy ethyl Thiamin diphosphate | cytoplasm | 2.2.1.6 | ERR1022277.contigs.RAST.CDS.287 and ERR1022277.contigs.RAST.CDS.2225 | -
(S)-2-Acetolactate isomerase | (S)-2-Acetolactate ⇌ 2-Oxo-3-hydroxyisovalerate | cytoplasm | 5.4.99.3, 1.1.1.86 | ERR1022277.contigs.RAST.CDS.2224 | -
ketol-acid reductoisomerase (2,3-dihydroxy-3-methylbutanoate) | (R)-2,3-Dihydroxy-3-methylbutanoate + NADP+ ⇌ 2-Oxo-3-hydroxyisovalerate + H+ + NADPH | cytoplasm | 1.1.1.86 | ERR1022277.contigs.RAST.CDS.2224 | -
2-Methylacetyl-CoA thiolase | 2-methylacetoacetyl-CoA(4-) + CoA → Acetyl-CoA + Propanoyl-CoA | cytoplasm | 2.3.1.16 | ERR1022277.contigs.RAST.CDS.567 | -

Genes: ERR1022277.contigs.RAST.CDS.2224, ERR1022277.contigs.RAST.CDS.477, ERR1022277.contigs.RAST.CDS.2225, ERR1022277.contigs.RAST.CDS.287, ERR1022277.contigs.RAST.CDS.570, ERR1022277.contigs.RAST.CDS.286, ERR1022277.contigs.RAST.CDS.569, ERR1022277.contigs.RAST.CDS.1339, ERR1022277.contigs.RAST.CDS.285, ERR1022277.contigs.RAST.CDS.2218, ERR1022277.contigs.RAST.CDS.2219, ERR1022277.contigs.RAST.CDS.567